RNA processing > messenger ribonucleoparticle (mRNP) export > mRNP remodeling > regulatory factor (LNO1)
Helianthus annuus, MapMan bin assignment (PLAZA 5.0)

Identifier: 16.10.3.3
Parent bin: RNA processing > messenger ribonucleoparticle (mRNP) export > mRNP remodeling

Genes assigned to this bin (1):
- HanXRQChr17g0555631
